Organism: Setaria viridis
Source: MapMan bin assignment (PLAZA 5.0)

Genes assigned to this bin (5):
- LOC117840705 (peptidyl-prolyl cis-trans isomerase CYP21-4)
- LOC117861068 (peptidyl-prolyl cis-trans isomerase CYP28, chloroplastic)
- LOC117858583 (peptidyl-prolyl cis-trans isomerase CYP26-2, chloroplastic)
- Sevir.4G011201
- LOC117833573 (peptidyl-prolyl cis-trans isomerase CYP23)

MapMan bin: Enzyme classification > EC_5 isomerases > EC_5.2 cis-trans-isomerase
Identifier: 50.5.2
Parent bin: Enzyme classification > EC_5 isomerases
